RNA biosynthesis > DNA-dependent RNA polymerase complexes > RNA polymerase IV complex
Chenopodium quinoa, MapMan bin assignment (MapMan store resource 546)

Identifier: 15.1.4
Parent bin: RNA biosynthesis > DNA-dependent RNA polymerase complexes
Child terms with annotated genes: RNA biosynthesis > DNA-dependent RNA polymerase complexes > RNA polymerase IV complex > subunit NRPD1 (2); RNA biosynthesis > DNA-dependent RNA polymerase complexes > RNA polymerase IV complex > subunit NRPD2 (4); RNA biosynthesis > DNA-dependent RNA polymerase complexes > RNA polymerase IV complex > subunit NRPD3 (3); RNA biosynthesis > DNA-dependent RNA polymerase complexes > RNA polymerase IV complex > subunit NRPD4 (3); RNA biosynthesis > DNA-dependent RNA polymerase complexes > RNA polymerase IV complex > subunit NRPD5 (4); RNA biosynthesis > DNA-dependent RNA polymerase complexes > RNA polymerase IV complex > subunit NRPD7 (2); RNA biosynthesis > DNA-dependent RNA polymerase complexes > RNA polymerase IV complex > subunit NRPD9 (2); RNA biosynthesis > DNA-dependent RNA polymerase complexes > RNA polymerase IV complex > subunit NRPD11 (3)

RNA biosynthesis > DNA-dependent RNA polymerase complexes > RNA polymerase IV complex > subunit NRPD1 (2):
aur62010662-ra, aur62017301-ra

RNA biosynthesis > DNA-dependent RNA polymerase complexes > RNA polymerase IV complex > subunit NRPD2 (4):
aur62038757-ra, aur62023046-ra, aur62020625-ra, aur62009365-ra

RNA biosynthesis > DNA-dependent RNA polymerase complexes > RNA polymerase IV complex > subunit NRPD3 (3):
- aur62026162-ra
- aur62010272-ra
- aur62013252-ra

RNA biosynthesis > DNA-dependent RNA polymerase complexes > RNA polymerase IV complex > subunit NRPD4 (3):
- aur62014931-ra
- aur62015177-ra
- aur62017630-ra

RNA biosynthesis > DNA-dependent RNA polymerase complexes > RNA polymerase IV complex > subunit NRPD5 (4):
aur62004591-ra, aur62010147-ra, aur62013142-ra, aur62023558-ra

RNA biosynthesis > DNA-dependent RNA polymerase complexes > RNA polymerase IV complex > subunit NRPD7 (2):
- aur62019525-ra
- aur62036114-ra

RNA biosynthesis > DNA-dependent RNA polymerase complexes > RNA polymerase IV complex > subunit NRPD9 (2):
- aur62016130-ra
- aur62041403-ra

RNA biosynthesis > DNA-dependent RNA polymerase complexes > RNA polymerase IV complex > subunit NRPD11 (3):
- aur62020845-ra
- aur62043813-ra
- aur62018571-ra
